Pathway: Starch and sucrose metabolism - Pectobacterium wasabiae
KEGG pathway pws00500
Organism: Pectobacterium wasabiae (Prokaryotes > Bacteria > Enterobacteria > Pectobacterium)
The steps and any description are KEGG's general ones. This genome's genes are matched to them by orthology.
Class: Metabolism > Carbohydrate metabolism

Glycogen biosynthesis, glucose-1P => glycogen/starch (module M00854, complete in this genome)
1. D-Glucose 1-phosphate => UDP-glucose. UTP + D-Glucose 1-phosphate <=> Diphosphate + UDP-glucose (R00289, EC 2.7.7.9). Catalysed by UTP--glucose-1-phosphate uridylyltransferase: A7983_15730, A7983_18760.
2. UDP-glucose => Amylose. Reaction R00292. No gene is listed for this step.
3. From the substrate of step 1: D-Glucose 1-phosphate => ADP-glucose. ATP + D-Glucose 1-phosphate <=> Diphosphate + ADP-glucose (R00948, EC 2.7.7.27). Catalysed by glucose-1-phosphate adenylyltransferase: A7983_05810.
4. ADP-glucose => Amylose. ADP-glucose + Amylose <=> ADP + Amylose (R02421, EC 2.4.1.21). Catalysed by starch synthase: A7983_05805.
5. Amylose <=> Starch (R02110, EC 2.4.1.18). Catalysed by 1,4-alpha-glucan branching enzyme: A7983_05820.

Glycogen degradation, glycogen => glucose-6P (module M00855, complete in this genome)
1. Starch => D-Glucose 1-phosphate. Starch + Orthophosphate <=> Amylose + D-Glucose 1-phosphate (R02111, EC 2.4.1.1). Catalysed by glycogen phosphorylase: A7983_05740, A7983_05800; 4-alpha-glucanotransferase: A7983_05735; glycogen debranching enzyme: A7983_05815.
2. D-Glucose 1-phosphate <=> D-Glucose 6-phosphate (R08639, EC 5.4.2.2). Catalysed by phosphoglucomutase: A7983_15150.

Further reactions
- D-Glucose => D-Glucose 6-phosphate. ATP + D-Glucose <=> ADP + D-Glucose 6-phosphate (R00299, EC 2.7.1.2). Catalysed by glucokinase: A7983_15545.
- beta-D-Glucose 1-phosphate <=> D-Glucose 6-phosphate (R11310, EC 5.4.2.6). Catalysed by beta-phosphoglucomutase: A7983_11205.
- D-Glucose 6-phosphate <=> D-Fructose 6-phosphate (R00771, EC 5.3.1.9). Catalysed by glucose-6-phosphate isomerase: A7983_04840.
- alpha,alpha'-Trehalose 6-phosphate => D-Glucose + D-Glucose 6-phosphate. H2O + alpha,alpha'-Trehalose 6-phosphate <=> D-Glucose + D-Glucose 6-phosphate (R00837, EC 3.2.1.93). Catalysed by trehalose-6-phosphate hydrolase: A7983_00825.
- alpha,alpha-Trehalose => alpha,alpha'-Trehalose 6-phosphate. alpha,alpha-Trehalose + Protein N(pi)-phospho-L-histidine <=> alpha,alpha'-Trehalose 6-phosphate + Protein histidine (R02780, EC 2.7.1.201). Catalysed by sugar PTS system EIIA component: A7983_12340; trehalose PTS system EIIBC or EIIBCA component: A7983_00820, A7983_11215.
- Cellobiose => D-Glucose. Cellobiose + H2O <=> 2 D-Glucose (R00306, EC 3.2.1.21). Catalysed by beta-glucosidase: A7983_16255.
- Cellobiose => 6-Phospho-beta-D-glucosyl-(1,4)-D-glucose. Protein N(pi)-phospho-L-histidine + Cellobiose <=> Protein histidine + 6-Phospho-beta-D-glucosyl-(1,4)-D-glucose (R11172, EC 2.7.1.205). Catalysed by cellobiose PTS system EIIA component: A7983_17775, A7983_07390; cellobiose PTS system EIIB component: A7983_07270, A7983_07400; cellobiose PTS system EIIC component: A7983_07265, A7983_17780, A7983_07395.
- 6-Phospho-beta-D-glucosyl-(1,4)-D-glucose => D-Glucose 6-phosphate + D-Glucose. 6-Phospho-beta-D-glucosyl-(1,4)-D-glucose + H2O <=> D-Glucose + D-Glucose 6-phosphate (R00839, EC 3.2.1.86). Catalysed by 6-phospho-beta-glucosidase: A7983_11225, A7983_07260, A7983_07385, A7983_21190, A7983_21445, A7983_19740.
- Cellulose => Cellodextrin. Cellulose + H2O <=> Cellulose + Cellodextrin (R11307, EC 3.2.1.4). Catalysed by endoglucanase: A7983_20410.
- Cellodextrin => Cellobiose + D-Glucose. Cellodextrin + (n-2) H2O <=> (n-2) D-Glucose + Cellobiose (R02887, EC 3.2.1.21). Catalysed by beta-glucosidase: A7983_16255.
- Cellodextrin <=> Cellobiose (R11308, EC 3.2.1.4). Catalysed by endoglucanase: A7983_20410.
- Maltose => D-Glucose. Maltose + H2O <=> 2 D-Glucose (R00028, EC 3.2.1.20). Catalysed by alpha-glucosidase: A7983_20500.
- Maltose => Maltose 6'-phosphate. Protein N(pi)-phospho-L-histidine + Maltose <=> Protein histidine + Maltose 6'-phosphate (R04111, EC 2.7.1.208). Catalysed by sugar PTS system EIIA component: A7983_12340.
- Maltose => D-Glucose + Amylose. Amylose + n D-Glucose <=> n Maltose (R05196, EC 2.4.1.25). Catalysed by 4-alpha-glucanotransferase: A7983_05735.
- Sucrose => D-Glucose + D-Fructose. Sucrose + H2O <=> D-Fructose + D-Glucose (R00801, EC 3.2.1.20, 3.2.1.26). Catalysed by alpha-glucosidase: A7983_20500; beta-fructofuranosidase: A7983_09965.
- D-Fructose => D-Fructose 6-phosphate. ATP + D-Fructose <=> ADP + D-Fructose 6-phosphate (R00760, EC 2.7.1.4). Catalysed by fructokinase: A7983_14170, A7983_09980.
- Sucrose => Sucrose 6-phosphate. Sucrose + Protein N(pi)-phospho-L-histidine <=> Sucrose 6-phosphate + Protein histidine (R00811, EC 2.7.1.211). Catalysed by sucrose PTS system EIIBCA or EIIBC component: A7983_09970.
- Sucrose 6-phosphate => D-Fructose + D-Glucose 6-phosphate. Sucrose 6-phosphate + H2O <=> D-Fructose + D-Glucose 6-phosphate (R03921, EC 3.2.1.26). Catalysed by beta-fructofuranosidase: A7983_09965.
- UDP-glucose => Cellulose. UDP-glucose + Cellulose <=> UDP + Cellulose (R02889, EC 2.4.1.12). Catalysed by cellulose synthase (UDP-forming): bcsA (A7983_07070).
- beta-D-Glucoside => D-Glucose. beta-D-Glucoside + H2O <=> D-Glucose + ROH (R03527, EC 3.2.1.21). Catalysed by beta-glucosidase: A7983_16255.

Modules complete in this genome
- Glycogen degradation, glycogen => glucose-6P (M00855)
- Glycogen biosynthesis, glucose-1P => glycogen/starch (M00854)
